# Nitric-oxide synthase, brain (Nitric oxide synthase, brain, Nos1, UniProt Q9Z0J4)

Organism: Mus musculus
EC: 1.14.13.39
Copies in the complex: 2

## Function
Produces nitric oxide (NO) which is a messenger molecule with diverse functions throughout the body. In the brain and peripheral nervous system, NO displays many properties of a neurotransmitter. Probably has nitrosylase activity and mediates cysteine S-nitrosylation of cytoplasmic target proteins such SRR. Isoform NNOS Mu may be an effector enzyme for the dystrophin complex.

## Reactions catalysed
2 L-Arginine + 3 NADPH + 4 Oxygen => 2 N(omega)-Hydroxyarginine + 2 Nitric oxide + 3 NADP + 4 Water

## Regulation
Disks large homolog 4 activates (+) Nitric-oxide synthase, brain
Calmodulin activates (+) Nitric-oxide synthase, brain
Nitric-oxide synthase, brain activates (+) Serine/threonine-protein phosphatase 2B catalytic subunit alpha isoform
PKA-PKC activates (+) Nitric-oxide synthase, brain
Serine/threonine-protein phosphatase 2B catalytic subunit alpha isoform activates (+) Nitric-oxide synthase, brain
Citrulline activates (+) Nitric-oxide synthase, brain
Nitric-oxide synthase, brain activates (+) Nitric oxide
Nitric-oxide synthase, brain activates (+) L-Arginine